A KEGG organism pathway
Organism: Culicoides brevitarsis (Eukaryotes > Animals > Insects > Diptera)
Derived from the reference map by orthology, which does not show that the pathway is active here.

Reaction sequence 1 (genes listed for only part of it):
(1) D-Glucose 1-phosphate => UDP-glucose. UTP + D-Glucose 1-phosphate <=> Diphosphate + UDP-glucose (R00289, EC 2.7.7.9). Catalysed by UTP--glucose-1-phosphate uridylyltransferase: UGP (134836890).
(2) UDP-glucose => UDP-glucuronate. UDP-glucose + H2O + 2 NAD+ <=> UDP-glucuronate + 2 NADH + 2 H+ (R00286, EC 1.1.1.22). Catalysed by UDPglucose 6-dehydrogenase: sgl (134837279).
(3) UDP-glucuronate <=> beta-D-Glucuronoside. UDP-glucuronate + ROH <=> UDP + beta-D-Glucuronoside (R01383, EC 2.4.1.17). Catalysed by glucuronosyltransferase: 134827485, 134828788, 134829279, 134829696, 134830790, 134830972, 134831265, 134831525, 134833346, 134833355, 134833794, 134834051, 134834291, 134834311, 134834491, 134834859, 134835158, 134835159, 134835160, 134835955, 134836140.
(4) beta-D-Glucuronoside => D-Glucuronate. H2O + beta-D-Glucuronoside <=> D-Glucuronate + Alcohol (R01478, EC 3.2.1.31). Catalysed by beta-glucuronidase: 134838120.
(5) D-Glucuronate <=> L-Gulonate. L-Gulonate + NADP+ <=> D-Glucuronate + NADPH + H+ (R01481, EC 1.1.1.2). Catalysed by alcohol dehydrogenase (NADP+): 134833329.
(6) L-Gulonate <=> L-Gulono-1,4-lactone. Reaction R02933. No gene is listed for this step.
(7) L-Gulono-1,4-lactone => Ascorbate. Reaction R03184 then R00647 or R10053. No gene is listed for this step.

Further reactions:
  myo-Inositol => D-Glucuronate. myo-Inositol + Oxygen <=> D-Glucuronate + H2O (R01184, EC 1.13.99.1). Catalysed by inositol oxygenase: 134828506.
  UDP-glucuronate => D-Glucuronate. UDP-glucuronate + H2O <=> UDP + D-Glucuronate (R08615, EC 2.4.1.17). Catalysed by glucuronosyltransferase: 134827485, 134828788, 134829279, 134829696, 134830790, 134830972, 134831265, 134831525, 134833346, 134833355, 134833794, 134834051, 134834291, 134834311, 134834491, 134834859, 134835158, 134835159, 134835160, 134835955, 134836140.
  D-Glucuronolactone <=> D-Glucarate. D-Glucuronolactone + NAD+ + 2 H2O <=> D-Glucarate + NADH + H+ (R02957, EC 1.2.1.3). Catalysed by aldehyde dehydrogenase (NAD+): 134829962, Aldh (134833602); aldehyde dehydrogenase family 7 member A1: Aldh7A1 (134828191).
  2,5-Dioxopentanoate <=> 2-Oxoglutarate. 2,5-Dioxopentanoate + NADP+ + H2O <=> 2-Oxoglutarate + NADPH + H+ (R00264, EC 1.2.1.3). Catalysed by aldehyde dehydrogenase (NAD+): 134829962, Aldh.

Other genes on the map:
  134835161

Name of this pathway: Ascorbate and aldarate metabolism - Culicoides brevitarsis
KEGG pathway cbri00053
Class: Metabolism > Carbohydrate metabolism
